(R)-pantothenate biosynthesis in Vibrio parahaemolyticus RIMD 2210633

Class: Cofactor biosynthesis. Proteins placed by automatic annotation (unreviewed entries).

Sub-pathway: (R)-pantoate from 3-methyl-2-oxobutanoate
Step 2 of 2: 2-dehydropantoate 2-reductase (EC 1.1.1.169). Genes: VP2363 (Q87M95)
  (R)-pantoate + NADP(+) = 2-dehydropantoate + NADPH + H(+) [RHEA:16233]
